# alpha-Linolenic acid metabolism - Parabacteroides goldsteinii
KEGG pathway pgol00592
Organism: Parabacteroides goldsteinii (Prokaryotes > Bacteria > Bacteroidota > Parabacteroides)
Derived from the reference map by orthology, which does not show that the pathway is active here.
Class: Metabolism > Lipid metabolism

[Reactions]
Phosphatidylcholine => (9Z,12Z,15Z)-Octadecatrienoic acid. Phosphatidylcholine + H2O <=> 1-Acyl-sn-glycero-3-phosphocholine + (9Z,12Z,15Z)-Octadecatrienoic acid (R07859, EC 3.1.1.4). Catalysed by phospholipase A1/A2: K6V26_02420.
Phosphatidylcholine => (9Z,12Z,15Z)-Octadecatrienoic acid. Phosphatidylcholine + H2O <=> 2-Acyl-sn-glycero-3-phosphocholine + (9Z,12Z,15Z)-Octadecatrienoic acid (R07860, EC 3.1.1.32). Catalysed by phospholipase A1/A2: K6V26_02420.
